A KEGG organism pathway
Organism: Corynebacterium ureicelerivorans (Prokaryotes > Bacteria > Actinomycetota > Corynebacterium)
The steps and any description are KEGG's general ones. This genome's genes are matched to them by orthology.

Reactions
* L-Formylkynurenine => L-Kynurenine. L-Formylkynurenine + H2O <=> Formate + L-Kynurenine (R01959, EC 3.5.1.9). Catalysed by arylformamidase: CUREI_00590.
* Formylanthranilate => Anthranilate. Formylanthranilate + H2O <=> Formate + Anthranilate (R00988, EC 3.5.1.9). Catalysed by arylformamidase: CUREI_00590.
* 2-Oxoadipate => Glutaryl-CoA. 2-Oxoadipate + CoA + NAD+ <=> Glutaryl-CoA + CO2 + NADH + H+ (R01933, EC 1.2.1.-). Catalysed by dihydrolipoyl dehydrogenase: CUREI_00915.
* Acetoacetyl-CoA => Acetyl-CoA. 2 Acetyl-CoA <=> CoA + Acetoacetyl-CoA (R00238, EC 2.3.1.9). Catalysed by acetyl-CoA C-acetyltransferase: CUREI_03295.
* 5-Hydroxy-N-formylkynurenine => 5-Hydroxykynurenine. 5-Hydroxy-N-formylkynurenine + H2O <=> 5-Hydroxykynurenine + Formate (R04911, EC 3.5.1.9). Catalysed by arylformamidase: CUREI_00590.
* Melatonin => 6-Hydroxymelatonin. Melatonin + [Reduced NADPH---hemoprotein reductase] + Oxygen <=> 6-Hydroxymelatonin + [Oxidized NADPH---hemoprotein reductase] + H2O (R03629, EC 1.14.14.1). Catalysed by cytochrome P450 / NADPH-cytochrome P450 reductase: CUREI_02780, CUREI_09405.

Name of this pathway: Tryptophan metabolism - Corynebacterium ureicelerivorans
KEGG pathway cuv00380
Class: Metabolism > Amino acid metabolism
